A KEGG organism pathway
Organism: Kothea flammea SH139
Genes are placed on KEGG's reference pathway by orthology. The organism may not use every step.
Only part of this genome's gene assignments is listed here.

Reactions:
  Glycine => Ammonia. Glycine + Tetrahydrofolate + NAD+ <=> 5,10-Methylenetetrahydrofolate + Ammonia + CO2 + NADH + H+ (R01221, EC 1.4.1.27). Catalysed by dihydrolipoyl dehydrogenase: lpdA (SH139x_002904); glycine cleavage system T protein (aminomethyltransferase): gcvT (SH139x_000617).
  Acetate => Acetyl-CoA. ATP + Acetate + CoA <=> AMP + Diphosphate + Acetyl-CoA (R00235, EC 6.2.1.1). Catalysed by acetyl-CoA synthetase: acs (SH139x_004119).

This pathway is Glyoxylate and dicarboxylate metabolism - Kothea flammea SH139.
KEGG pathway kfm00630
Class: Metabolism > Carbohydrate metabolism
